Pathway: Arginine and proline metabolism - Phycicoccus endophyticus
KEGG pathway pei00330
Organism: Phycicoccus endophyticus (Prokaryotes > Bacteria > Actinomycetota > Phycicoccus)
Projected from a reference pathway through KEGG orthologs, so not all of it need apply to this organism.
Class: Metabolism > Amino acid metabolism

Proline degradation, proline => glutamate (module M00970, complete in this genome):
(1) L-Proline => (S)-1-Pyrroline-5-carboxylate. L-Proline + Quinone <=> (S)-1-Pyrroline-5-carboxylate + Hydroquinone (R01253, EC 1.5.5.2). Catalysed by proline dehydrogenase: H9L10_10845.
(2) (S)-1-Pyrroline-5-carboxylate <=> L-Glutamate 5-semialdehyde. L-Glutamate 5-semialdehyde <=> (S)-1-Pyrroline-5-carboxylate + H2O (R03314). Non-enzymatic.
(3) L-Glutamate 5-semialdehyde => L-Glutamate. L-Glutamate 5-semialdehyde + NADP+ + H2O <=> L-Glutamate + NADPH + H+ (R13148, EC 1.2.1.88). Catalysed by 1-pyrroline-5-carboxylate dehydrogenase: pruA (H9L10_02920), pruA (H9L10_11025).

Proline biosynthesis, glutamate => proline (module M00015, partly present):
(1) L-Glutamate => L-Glutamyl 5-phosphate. ATP + L-Glutamate <=> ADP + L-Glutamyl 5-phosphate (R00239, EC 2.7.2.11). Catalysed by glutamate 5-kinase: H9L10_07685.
(2) L-Glutamyl 5-phosphate => L-Glutamate 5-semialdehyde. L-Glutamate 5-semialdehyde + Orthophosphate + NADP+ <=> L-Glutamyl 5-phosphate + NADPH + H+ (R03313, EC 1.2.1.41). Catalysed by glutamate-5-semialdehyde dehydrogenase: H9L10_07675.
(3) L-Glutamate 5-semialdehyde <=> (S)-1-Pyrroline-5-carboxylate. L-Glutamate 5-semialdehyde <=> (S)-1-Pyrroline-5-carboxylate + H2O (R03314). Non-enzymatic.
(4) (S)-1-Pyrroline-5-carboxylate <=> L-Proline. Reaction R01251. No gene is listed for this step.

Further reactions:
  N4-Acetylaminobutanal => 4-Acetamidobutanoate. N4-Acetylaminobutanal + NAD+ + H2O <=> 4-Acetamidobutanoate + NADH + H+ (R05050, EC 1.2.1.3). Catalysed by aldehyde dehydrogenase (NAD+): H9L10_02375.
  L-Ornithine <=> L-Glutamate 5-semialdehyde. L-Ornithine + 2-Oxoglutarate <=> L-Glutamate 5-semialdehyde + L-Glutamate (R00667, EC 2.6.1.13). Catalysed by ornithine--oxo-acid transaminase: rocD (H9L10_07385), rocD (H9L10_11015).
  4-Aminobutyraldehyde => 4-Aminobutanoate. 4-Aminobutyraldehyde + NADP+ + H2O <=> 4-Aminobutanoate + NADPH + H+ (R01986, EC 1.2.1.3). Catalysed by aldehyde dehydrogenase (NAD+): H9L10_02375.
  4-Aminobutyraldehyde => 4-Aminobutanoate. 4-Aminobutyraldehyde + NAD+ + H2O <=> 4-Aminobutanoate + NADH + H+ (R02549, EC 1.2.1.3). Catalysed by aldehyde dehydrogenase (NAD+): H9L10_02375.
  N-Methylhydantoin <=> N-Carbamoylsarcosine. ATP + N-Methylhydantoin + 2 H2O <=> ADP + Orthophosphate + N-Carbamoylsarcosine (R03187, EC 3.5.2.14). Catalysed by N-methylhydantoinase A: H9L10_01995; N-methylhydantoinase B: H9L10_01985.
  L-Glutamate 5-semialdehyde => L-Glutamate. L-Glutamate 5-semialdehyde + NAD+ + H2O <=> L-Glutamate + NADH + H+ (R00245, EC 1.2.1.88). Catalysed by 1-pyrroline-5-carboxylate dehydrogenase: pruA.
  (S)-1-Pyrroline-5-carboxylate => L-Glutamate. (S)-1-Pyrroline-5-carboxylate + NAD+ + 2 H2O <=> L-Glutamate + NADH + H+ (R00707, EC 1.2.1.88). Catalysed by 1-pyrroline-5-carboxylate dehydrogenase: pruA.
  L-4-Hydroxyglutamate semialdehyde => L-erythro-4-Hydroxyglutamate. L-erythro-4-Hydroxyglutamate + NADH + H+ <=> L-4-Hydroxyglutamate semialdehyde + NAD+ + H2O (R05051, EC 1.2.1.88). Catalysed by 1-pyrroline-5-carboxylate dehydrogenase: pruA.
  L-erythro-4-Hydroxyglutamate => (4R)-4-Hydroxy-2-oxoglutarate. L-erythro-4-Hydroxyglutamate + 2-Oxoglutarate <=> (4R)-4-Hydroxy-2-oxoglutarate + L-Glutamate (R05052, EC 2.6.1.1). Catalysed by aspartate aminotransferase: H9L10_00455.
  L-1-Pyrroline-3-hydroxy-5-carboxylate => L-erythro-4-Hydroxyglutamate. L-1-Pyrroline-3-hydroxy-5-carboxylate + NAD+ + 2 H2O <=> L-erythro-4-Hydroxyglutamate + NADH + H+ (R04444, EC 1.2.1.88). Catalysed by 1-pyrroline-5-carboxylate dehydrogenase: pruA.
  L-1-Pyrroline-3-hydroxy-5-carboxylate => L-erythro-4-Hydroxyglutamate. L-1-Pyrroline-3-hydroxy-5-carboxylate + NADP+ + 2 H2O <=> L-erythro-4-Hydroxyglutamate + NADPH + H+ (R04445, EC 1.2.1.88). Catalysed by 1-pyrroline-5-carboxylate dehydrogenase: pruA.

Modules complete in this genome:
  Proline degradation, proline => glutamate (M00970)
